# DNA damage response > nucleotide excision repair (NER) > transcription-coupled nucleotide excision repair (TC-NER) > DNA repair factor (UVSSA)

Organism: Erigeron canadensis
Source: MapMan bin assignment (PLAZA 5.0)

Genes assigned to this bin (1):
- ECA236G2598

Identifier: 14.6.2.4
Parent bin: DNA damage response > nucleotide excision repair (NER) > transcription-coupled nucleotide excision repair (TC-NER)
